Peptidoglycan biosynthesis in Enterocloster lavalensis

Class: Cell wall biogenesis. Proteins placed by automatic annotation (unreviewed entries).

Member: D-alanine--D-alanine ligase (EC 6.3.2.4). Genes: ddl (SAMN05216313_12630, A0A1I0J3Z1)
  2 D-alanine + ATP = D-alanyl-D-alanine + ADP + phosphate + H(+) [RHEA:11224]
Member: UDP-N-acetylmuramate dehydrogenase (EC 1.3.1.98). Genes: murB (SAMN05216313_103124, A0A1I0CRJ1)
  UDP-N-acetyl-alpha-D-muramate + NADP(+) = UDP-N-acetyl-3-O-(1-carboxyvinyl)-alpha-D-glucosamine + NADPH + H(+) [RHEA:12248]
Member: UDP-N-acetylmuramoyl-L-alanine--D-glutamate ligase (EC 6.3.2.9). Genes: murD (SAMN05216313_10330, A0A1I0CK75), murD (SAMN05216313_1086, A0A1I0F771)
  UDP-N-acetyl-alpha-D-muramoyl-L-alanine + D-glutamate + ATP = UDP-N-acetyl-alpha-D-muramoyl-L-alanyl-D-glutamate + ADP + phosphate + H(+) [RHEA:16429]
Member: UDP-N-acetylglucosamine 1-carboxyvinyltransferase (EC 2.5.1.7). Genes: murA (SAMN05216313_10332, A0A1I0CLL8), murA (SAMN05216313_10726, A0A1I0ETI0)
  phosphoenolpyruvate + UDP-N-acetyl-alpha-D-glucosamine = UDP-N-acetyl-3-O-(1-carboxyvinyl)-alpha-D-glucosamine + phosphate [RHEA:18681]
Member: UDP-N-acetylmuramate--L-alanine ligase (EC 6.3.2.8). Genes: murC (SAMN05216313_12036, A0A1I0I9Z7)
  UDP-N-acetyl-alpha-D-muramate + L-alanine + ATP = UDP-N-acetyl-alpha-D-muramoyl-L-alanine + ADP + phosphate + H(+) [RHEA:23372]
Member: peptidoglycan glycosyltransferase (EC 2.4.99.28). Genes: SAMN05216313_102274 (A0A1I0C379), SAMN05216313_104191 (A0A1I0DHI4), SAMN05216313_11717 (A0A1I0HPC8)
  [GlcNAc-(1->4)-Mur2Ac(oyl-L-Ala-gamma-D-Glu-L-Lys-D-Ala-D-Ala)](n)-di-trans,octa-cis-undecaprenyl diphosphate + beta-D-GlcNAc-(1->4)-Mur2Ac(oyl-L-Ala-gamma-D-Glu-L-Lys-D-Ala-D-Ala)-di-trans,octa-cis-undecaprenyl diphosphate = [GlcNAc-(1->4)-Mur2Ac(oyl-L-Ala-gamma-D-Glu-L-Lys-D-Ala-D-Ala)](n+1)-di-trans,octa-cis-undecaprenyl diphosphate + di-trans,octa-cis-undecaprenyl diphosphate + H(+) [RHEA:23708]
Member: UDP-N-acetylmuramoyl-tripeptide--D-alanyl-D-alanine ligase (EC 6.3.2.10). Genes: murF (SAMN05216313_101171, A0A1I0AS77)
  D-alanyl-D-alanine + UDP-N-acetyl-alpha-D-muramoyl-L-alanyl-gamma-D-glutamyl-meso-2,6-diaminopimelate + ATP = UDP-N-acetyl-alpha-D-muramoyl-L-alanyl-gamma-D-glutamyl-meso-2,6-diaminopimeloyl-D-alanyl-D-alanine + ADP + phosphate + H(+) [RHEA:28374]
Member: phospho-N-acetylmuramoyl-pentapeptide-transferase (EC 2.7.8.13). Genes: mraY (SAMN05216313_10329, A0A1I0CLF7)
  UDP-N-acetyl-alpha-D-muramoyl-L-alanyl-gamma-D-glutamyl-meso-2,6-diaminopimeloyl-D-alanyl-D-alanine + di-trans,octa-cis-undecaprenyl phosphate = di-trans,octa-cis-undecaprenyl diphospho-N-acetyl-alpha-D-muramoyl-L-alanyl-D-glutamyl-meso-2,6-diaminopimeloyl-D-alanyl-D-alanine + UMP [RHEA:28386]
Member: undecaprenyldiphospho-muramoylpentapeptide beta-N-acetylglucosaminyltransferase (EC 2.4.1.227). Genes: murG (SAMN05216313_12930, A0A1I0JEQ7)
  di-trans,octa-cis-undecaprenyl diphospho-N-acetyl-alpha-D-muramoyl-L-alanyl-D-glutamyl-meso-2,6-diaminopimeloyl-D-alanyl-D-alanine + UDP-N-acetyl-alpha-D-glucosamine = di-trans,octa-cis-undecaprenyl diphospho-[N-acetyl-alpha-D-glucosaminyl-(1->4)]-N-acetyl-alpha-D-muramoyl-L-alanyl-D-glutamyl-meso-2,6-diaminopimeloyl-D-alanyl-D-alanine + UDP + H(+) [RHEA:31227]
Member: UDP-N-acetyl-alpha-D-muramoyl-L-alanyl-L-glutamate epimerase (EC 5.1.1.23). Genes: murL (SAMN05216313_1087, A0A1I0F7R6)
  UDP-N-acetyl-alpha-D-muramoyl-L-alanyl-L-glutamate + ATP + H2O = UDP-N-acetyl-alpha-D-muramoyl-L-alanyl-D-glutamate + AMP + diphosphate + H(+) [RHEA:58812]
Other members. Genes: murE (SAMN05216313_101170, A0A1I0ARI3), SAMN05216313_103158 (A0A1I0CTB5), SAMN05216313_103213 (A0A1I0CWP1), SAMN05216313_103219 (A0A1I0CXC6), SAMN05216313_109117 (A0A1I0FQV3), SAMN05216313_1229 (A0A1I0IKR5), SAMN05216313_12384 (A0A1I0IT35), SAMN05216313_14230 (A0A1I0K1Y4)
